# Cyanoamino acid metabolism - Oceanihabitans sp. IOP_32
KEGG pathway oci00460
Organism: Oceanihabitans sp. IOP_32 (Prokaryotes > Bacteria > Bacteroidota > Oceanihabitans)
Genes are placed on KEGG's reference pathway by orthology. The organism may not use every step.
Only part of this genome's gene assignments is listed here.
Class: Metabolism > Metabolism of other amino acids

## Reactions
* L-Aspartate => L-Asparagine. ATP + L-Aspartate + Ammonia <=> AMP + Diphosphate + L-Asparagine (R00483, EC 6.3.1.1). Catalysed by aspartate--ammonia ligase: FEZ18_06490.
* L-Asparagine => L-Aspartate. L-Asparagine + H2O <=> L-Aspartate + Ammonia (R00485, EC 3.5.1.1). Catalysed by L-asparaginase: FEZ18_05900; L-asparaginase / beta-aspartyl-peptidase: FEZ18_05065.
* 3-Cyano-L-alanine => gamma-Glutamyl-beta-cyanoalanine. 3-Cyano-L-alanine + L-Glutamate <=> gamma-Glutamyl-beta-cyanoalanine + H2O (R03970, EC 2.3.2.2). Catalysed by gamma-glutamyltranspeptidase / glutathione hydrolase: ggt (FEZ18_00630), FEZ18_10945.
* 3-Aminopropiononitrile => gamma-Glutamyl-beta-aminopropiononitrile. 3-Aminopropiononitrile + L-Glutamate <=> gamma-Glutamyl-beta-aminopropiononitrile + H2O (R03971, EC 2.3.2.2). Catalysed by gamma-glutamyltranspeptidase / glutathione hydrolase: ggt, FEZ18_10945.
* Dhurrin => (S)-4-Hydroxymandelonitrile. Dhurrin + H2O <=> (S)-4-Hydroxymandelonitrile + beta-D-Glucose (R10035, EC 3.2.1.21). Catalysed by beta-glucosidase: FEZ18_04360.
* Glycine <=> L-Serine. 5,10-Methylenetetrahydrofolate + Glycine + H2O <=> Tetrahydrofolate + L-Serine (R00945, EC 2.1.2.1). Catalysed by glycine hydroxymethyltransferase: FEZ18_11945.
* Prunasin => Mandelonitrile. Prunasin + H2O <=> Mandelonitrile + D-Glucose (R02558, EC 3.2.1.21). Catalysed by beta-glucosidase: FEZ18_04360.
* Amygdalin => Prunasin. Prunasin + D-Glucose <=> Amygdalin + H2O (R02985, EC 3.2.1.21). Catalysed by beta-glucosidase: FEZ18_04360.
* Lotaustralin => (2R)-2-Hydroxy-2-methylbutanenitrile. Lotaustralin + H2O <=> (2R)-2-Hydroxy-2-methylbutanenitrile + beta-D-Glucose (R10039, EC 3.2.1.21). Catalysed by beta-glucosidase: FEZ18_04360.
* Linamarin => Acetone cyanohydrin. Linamarin + H2O <=> Acetone cyanohydrin + beta-D-Glucose (R10040, EC 3.2.1.21). Catalysed by beta-glucosidase: FEZ18_04360.
